EMBL GEMs Flavobacterium gelidilacus DSM 15343, a genome-scale metabolic model of Flavobacterium gelidilacus DSM 15343: subsystems with one or two reactions
The model file names no subsystems; reactions are grouped by the subsystem or pathway that their identifiers have in BiGG, VMH, KEGG or MetaCyc, so a group may be only a fragment of its pathway.

- 2-Oxoglutarate + H+ + Isochorismate → 2-Succinyl-6-hydroxy-2,4-cyclohexadiene-1-carboxylate + CO2 + Pyruvate in the cytosol. 2 succinyl 6 hydroxy 2 4 cyclohexadiene 1 carboxylate synthase (EC 2.2.1.9, 2.5.1.64, 4.1.1.71), encoded by WP_026716387.1.
Subsystem: Ubiquinone and other terpenoid-quinone biosynthesis

- CoA + 3-Oxoadipyl-CoA → Acetyl-CoA + Succinyl-CoA in the cytosol. 3-oxoadipyl-CoA thiolase (EC 2.3.1.174), encoded by WP_026718399.1.
Subsystem: Benzoate degradation

- 4-Aminobutanal + H2O + NADP+ → 4-Aminobutanoate + 2 H+ + NADPH in the cytosol. 4-Aminobutyraldehyde:NAD+ oxidoreductase (EC 1.2.1.3), encoded by WP_026715613.1.
Subsystem: Urea cycle and metabolism of amino groups

- Crotonoyl-CoA + H+ + NADH → Butanoyl-CoA + NAD+ in the cytosol. Acyl-CoA dehydrogenase (butanoyl-CoA) (EC 1.3.99.2), encoded by WP_026716453.1 or WP_026717785.1.
- H+ + Trans-Hex-2-enoyl-CoA + NADH → Hexanoyl-CoA (n-C6:0CoA) + NAD+ in the cytosol. Acyl-CoA dehydrogenase (hexanoyl-CoA) (EC 1.3.1.44), encoded by WP_026717785.1.
Subsystem: Fatty Acid Degradation

- CoA + H2O → 2 H+ + Pantetheine 4'-phosphate + Adenosine 3',5'-bisphosphate in the cytosol. Acyl Carrier Protein Synthase (EC 3.6.1.-), encoded by WP_026716057.1.
- D-4'-Phosphopantothenate + CTP + L-Cysteine → N-((R)-4-Phosphopantothenoyl)-L-cysteine + CDP + H+ + Phosphate in the cytosol. Phosphopantothenate-cysteine ligase (EC 6.3.2.5), encoded by WP_026716507.1.
Subsystem: Vitamins and Cofactor Biosynthesis

- ATP + CoA + Propionate (n-C3:0) → AMP + Propanoyl-CoA + Diphosphate in the cytosol. Acetyl-CoA synthase (propionate) (EC 6.2.1.17), encoded by WP_026715762.1.
- ATP + Bicarbonate + Propanoyl-CoA → ADP + H+ + (S)-Methylmalonyl-CoA + Phosphate in the cytosol. Propionyl-CoA carboxylase (EC 6.4.1.3), encoded by WP_026716202.1.
Subsystem: Propanoate metabolism

- DAMP + DATP ⇌ 2 DADP in the cytosol. Adenylate kinase (d form), encoded by WP_084518980.1.
Subsystem: Nucleotides

- 5-amino-1-(5-phospho-D-ribosyl)imidazole + CO2 ⇌ 5-amino-1-(5-phospho-D-ribosyl)imidazole-4-carboxylate + H+ in the cytosol. Phosphoribosylaminoimidazole carboxylase (EC 4.1.1.21), encoded by WP_026717825.1 and WP_026717826.1.
Subsystem: IMP Biosynthesis

- L-Alanine + H2O + NAD+ → H+ + NADH + Ammonium + Pyruvate in the cytosol. L-alanine dehydrogenase (EC 1.4.1.1), encoded by WP_026716365.1 or WP_026717529.1.
- N2-Acetyl-L-ornithine + L-Glutamate ⇌ N-Acetyl-L-glutamate + Ornithine in the cytosol. Ornithine transacetylase (EC 2.3.1.35), encoded by WP_026716016.1.
Subsystem: Amino Acid Metabolism

- D-Glyceraldehyde + H+ + NADPH → Glycerol + NADP+ in the cytosol. Alcohol dehydrogenase  glycerol  NADP (EC 1.1.1.72), encoded by WP_026717647.1.
- D-Glyceraldehyde + H2O + NAD+ → (R)-Glycerate + 2 H+ + NADH in the cytosol. D-Glyceraldehyde dehydrogenase (EC 1.2.1.3), encoded by WP_026715613.1.
Subsystem: Glycerolipid metabolism

- Formaldehyde + H2O + NAD+ → Formate + 2 H+ + NADH in the cytosol. Aldehyde dehydrogenase  formaldehyde  NAD (EC 1.2.1.46), encoded by WP_026716967.1.
Subsystem: Redox Metabolism

- Reduced FMN + O2 + Taurine → Aminoacetaldehyde + FMN + H+ + H2O + Sulfite in the cytosol. FMNH2 dependent monooxygenase, no gene assigned.
- Aminoacetaldehyde + H2O + NAD+ → Glycine + 2 H+ + NADH in the cytosol. Aminoacetaldehyde oxidation, encoded by WP_026715613.1.
Subsystem: Sulfur metabolism

- 199 H2O + Amylose (n=300 repeat units, alpha-1,4-glc) → 100 D-Glucose + 100 Maltose in the extracellular space. Amylose hydrolysis by alpha-1,4-amylase, encoded by WP_026717436.1.
Subsystem: Starch metabolism

- Chorismate + Ammonium → Anthranilate + H+ + H2O + Pyruvate in the cytosol. Anthranilate synthase 2 (EC 4.1.3.27), encoded by WP_026716529.1 and WP_026716530.1.
Subsystem: Phenylalanine, tyrosine and tryptophan biosynthesis

- Ornithine [cytosol] + L-Arginine [extracellular space] ⇌ L-Arginine [cytosol] + Ornithine [extracellular space]. Arginine/ornithine antiporter, no gene assigned.
Subsystem: ARG transport

- Phosphate + Cellobiose ⇌ D-Glucose 1-phosphate + D-Glucose in the cytosol. Cellobiose phosphorylase (EC 2.4.1.20), no gene assigned.
Subsystem: Cellulose Metabolism

- 2 H2O + Cyanophycin (multi-Larginyl-poli [L--aspartic acid]) polimer (n+2) → L-Arginine + L-Aspartate + Cyanophycin (multi-Larginyl-poli [L--aspartic acid]) polimer (n) in the cytosol. Cyanophycinase, encoded by WP_026717047.1.
- L-Arginine + L-Aspartate + 2 ATP + Cyanophycin (multi-Larginyl-poli [L--aspartic acid]) polimer (n) → 2 ADP + 2 H+ + 2 Phosphate + Cyanophycin (multi-Larginyl-poli [L--aspartic acid]) polimer (n+2) in the cytosol. Cyanophycin sinthetase, encoded by WP_026717046.1.
Subsystem: cyanophycin metabolism

- 4 H+ [cytosol] + 0.5 O2 [cytosol] + Menaquinol 7 [cytosol] → H2O [cytosol] + 4 H+ [extracellular space] + Menaquinone 7 [cytosol]. Menauinol oxidase  72 protons, no gene assigned.
- H+ + NADH + Menaquinone 7 → NAD+ + Menaquinol 7 in the cytosol. NADH dehydrogenase  Menaquinone 7  no proton, encoded by WP_035665540.1.
Subsystem: Membrane bioenergetics

- Dihydroneopterin → Glycolaldehyde + 2 Amino 4 hydroxy 6 hydroxymethyl 7 8 dihydropteridine in the cytosol. Dihydroneopterin aldolase, encoded by WP_026717782.1.
Subsystem: Folate biosynthesis

- (S)-Dihydroorotate + Menaquinone 6 ⇌ Orotate + Menaquinol 6 in the cytosol. DHORD3 (EC 1.3.3.1), encoded by WP_026716213.1.
Subsystem: UTP/CTP de novo Synthesis

- CoA + 2 H2O + 1,2-Dihydroxy-1,2-dihydrophenylacetyl-CoA → (3S)-3-Hydroxyadipyl-CoA + Acetyl-CoA + H+ + H2 in the cytosol. 1,2-Dihydroxy-1,2-dihydrophenylacetyl-CoA Hydratase/Isomerase/Ketothiolase complex, encoded by WP_026718396.1 and WP_026718399.1 and WP_026718400.1.
Subsystem: Phenylacetyl-CoA pathway

- H+ + NADH + 6,7-Dihydrobiopterin → NAD+ + Tetrahydrobiopterin in the cytosol. 6,7-dihydropteridine reductase (EC 1.5.1.34), encoded by WP_026715734.1.
Subsystem: Tetrahydrobiopterin

- Farnesyl diphosphate + 7 Isopentenyl diphosphate → 7 Diphosphate + All trans Decaprenyl diphosphate in the cytosol. Decaprenyl synthase (EC 2.5.1.91), encoded by WP_026718186.1.
- Isopentenyl diphosphate + All trans Decaprenyl diphosphate → Diphosphate + Undecaprenyl diphosphate in the cytosol. Undecaprenyl-diphosphate synthase, encoded by WP_026718186.1.
Subsystem: Polyprenyl Metabolism

- ATP + CoA + Hexadecanoate (n-C16:0) → AMP + Palmitoyl-CoA (n-C16:0CoA) + Diphosphate in the cytosol. Fatty acid  CoA ligase  hexadecanoate (EC 6.2.1.3), encoded by WP_026716449.1.
Subsystem: Fatty acid activation

- ATP + 9 CoA + 7 FAD + 8 H2O + 8 NAD+ + Octadecenoate (n-C18:1) → 9 Acetyl-CoA + AMP + 7 FADH2 + 8 H+ + 8 NADH + Diphosphate in the cytosol. FAO10, no gene assigned.
- ATP + 9 CoA + 8 FAD + 8 H2O + 8 NAD+ + Octadecanoate (n-C18:0) → 9 Acetyl-CoA + AMP + 8 FADH2 + 8 H+ + 8 NADH + Diphosphate in the cytosol. Fatty acid oxidation (octadecanoate), no gene assigned.
Subsystem: Fatty Acid Metabolism

- 2 Fe3+ [extracellular space] + Ubiquinol [cytosol] → 2 Fe2+ [extracellular space] + 2 H+ [extracellular space] + Ubiquinone [cytosol]. Quinon:iron(III) oxidoreductase, no gene assigned.
Subsystem: Energy Metabolism

- H2O + Formamide → Formate + Ammonium in the cytosol. FORAMD (EC 3.5.1.49), no gene assigned.
- Beta D glucose 6 phosphate ⇌ Beta D Glucose 1 phosphate in the cytosol. B phosphoglucomutase (EC 5.4.2.6), encoded by WP_026717439.1.
Subsystem: Carbohydrates and related molecules

- Acetoacetate + Succinyl-CoA → Acetoacetyl-CoA + Succinate in the cytosol. 3-oxoacid CoA-transferase (Succinyl-CoA: acetoacetate) (EC 2.8.3.5), encoded by WP_026717691.1 or WP_026717692.1 or (WP_026717691.1 and WP_026717692.1).
- Menaquinone 8 [cytosol] + Succinate [cytosol] + 2 H+ [periplasm] → Fumarate [cytosol] + 2 H+ [cytosol] + Menaquinol 8 [cytosol]. Fumarate reductase / succinate dehydrogenase (irreversible) (periplasmic, membrane potential dissipating), encoded by WP_026716638.1 and WP_026716639.1 and WP_026716640.1.
Subsystem: Central Metabolism

- H2O + Tryptophanyl-beta-D-glucuronide → D-Glucuronate + H+ + L-Tryptophan in the cytosol. Beta-glucuronidase (tryptophanyl), no gene assigned.
- L-Tryptophan + UDP-D-glucuronate ⇌ UDP + Tryptophanyl-beta-D-glucuronide in the cytosol. Glucuronosyltransferase (tryptophanyl), no gene assigned.
Subsystem: Galactose metabolism

- 3 H2O + Beta-1,3/1,4-glucan (Barley, n=4, Glc beta1->3,4 Glc) → 4 D-Glucose in the cytosol. Glucan hydrolysis by beta-1,4- and beta-1,3 glucosidase, encoded by WP_026716256.1.
- 5 H2O + Beta-1,3/1,4-glucan (Barley, n=6, Glc beta1->3,4 Glc) → 6 D-Glucose in the cytosol. Glucan hydrolysis by beta-1,4- and beta-1,3 glucosidase, encoded by WP_026716256.1.
Subsystem: Glucan Metabolism

- 4-Aminobutanoate [cytosol] + L-Glutamate [extracellular space] ⇌ L-Glutamate [cytosol] + 4-Aminobutanoate [extracellular space]. 4-aminobutyrate/glutamate antiport, no gene assigned.
Subsystem: Putative Transporters

- Glycolate + O2 → Glyoxylate + Hydrogen peroxide in the cytosol. Glycolate oxidase (EC 1.1.3.15), encoded by WP_026718132.1.
- Glyoxylate + H2O + NAD+ → 2 H+ + NADH + Oxalate in the cytosol. Glyoxylate oxidase, encoded by WP_026715613.1.
Subsystem: Glyoxylate and dicarboxylate metabolism

- ATP + (R)-Glycerate → 3-Phospho-D-glycerate + ADP + H+ in the cytosol. Glycerate kinase (EC 2.7.1.31), no gene assigned.
Subsystem: Glyoxylate Metabolism

- 1124 H2O + Glycogen (n=1500 repeat units) (glc alpha 1,4/6 glc) → 750 D-Glucose + 375 Maltose in the extracellular space. Glycogen hydrolysis by samylases, encoded by WP_026717436.1.
Subsystem: Glycogen Metabolism

- (R)-S-Lactoylglutathione ⇌ Reduced glutathione + Methylglyoxal in the cytosol. Glyoxalase I; Ni-dependent (EC 4.4.1.5), no gene assigned.
Subsystem: Calvin cycle/Pentose phosphate pathway

- 2 Reduced glutathione + Hydrogen peroxide → Oxidized glutathione + 2 H2O in the cytosol. Glutathione peridoxase (EC 1.11.1.9), encoded by WP_026716526.1 or WP_035665615.1.
Subsystem: Glutathione metabolism

- CO2 + H2O ⇌ H+ + Bicarbonate in the cytosol. HCO3 equilibration reaction (EC 4.2.1.1), encoded by WP_026716546.1 or WP_026716547.1 (can also be spontaneous).
Subsystem: Butanoate metabolism

- Hydroxymethylglutaryl CoA → Acetoacetate + Acetyl-CoA in the cytosol. Hydroxymethylglutaryl-CoA lyase (EC 4.1.3.4), encoded by WP_026716216.1.
Subsystem: Terpenoid backbone biosynthesis

- Isocitrate + NAD+ ⇌ 2-Oxoglutarate + CO2 + NADH in the cytosol. Isocitrate dehydrogenase (NAD) (EC 1.1.1.41), encoded by WP_026717978.1.
Subsystem: Citrate cycle (TCA cycle)

- Acetyl-CoA + 22 H+ + 8 Malonyl-CoA + 15 NADPH → 8 CO2 + 9 CoA + 7 H2O + 15 NADP+ + Octadecenoate (n-C18:1) in the cytosol. B-ketoacyl synthetase (n-C18:1), encoded by WP_026716659.1 and WP_026717814.1.
- Acetyl-CoA + 19 H+ + 7 Malonyl-CoA + 13 NADPH → 7 CO2 + 8 CoA + 6 H2O + Hexadecenoate (n-C16:1) + 13 NADP+ in the cytosol. B-ketoacyl synthetase (n-C16:1), encoded by WP_026716659.1 and WP_026717814.1.
Subsystem: Fatty acid synthesis

- Acetyl-CoA + 20 H+ + 7 Malonyl-CoA + 14 NADPH → 7 CO2 + 8 CoA + 6 H2O + Hexadecanoate (n-C16:0) + 14 NADP+ in the cytosol. B-ketoacyl synthetase (palmitate, n-C16:0) (EC 2.3.1.85), encoded by WP_026716659.1 and WP_026717814.1.
Subsystem: Fatty acid elongation

- D-Lactate + Menaquinone 6 → Pyruvate + Menaquinol 6 in the cytosol. LDH D1, no gene assigned.
Subsystem: Respiratory chain

- 14 H2O + Laminarin (n=30 repeat units, beta -1,3 glc) → 15 Laminaribiose in the extracellular space. Laminarinase (extracellular), encoded by WP_026716256.1.
Subsystem: Laminarine Metabolism

- CoA + NAD+ + Propanal ⇌ H+ + NADH + Propanoyl-CoA in the cytosol. Methylmalonate-semialdehyde dehydrogenase (propanol) (EC 1.2.1.87), no gene assigned.
Subsystem: 1 2 Propanediol Catabolism

- Maltose + Phosphate → D-Glucose + Beta D Glucose 1 phosphate in the cytosol. Maltose phosphorylase (EC 2.4.1.8), encoded by WP_026717438.1.
Subsystem: Starch and sucrose metabolism

- H+ + Ammonia ⇌ Ammonium in the cytosol. Ammomnium proton dissociation, spontaneous (no gene).
Subsystem: Other

- ATP + H2O → ADP + H+ + Phosphate in the cytosol. Nucleoside-triphosphatase (ATP) (EC 3.6.4.9), encoded by WP_026715999.1 or WP_026716297.1 or WP_026717314.1.
- ATP + H2O → ADP + H+ + Phosphate in the cytosol. ATP maintenance requirement (EC 3.6.1.15, 3.6.1.3, 3.6.1.5), spontaneous (no gene).
Subsystem: Biomass and maintenance functions

- Nitrate + Reduced thioredoxin → H2O + Nitrite + Oxidized thioredoxin in the cytosol. NTRARz, encoded by WP_026716033.1.
Subsystem: Nitrite metabolism

- Phenylacetic acid [extracellular space] ⇌ Phenylacetic acid [periplasm]. Phenylacetic acid transport via outer membrane porin, encoded by WP_026716048.1.
Subsystem: Aromatic Acid Breakdown

- H+ + Pyruvate + Lipoamide → CO2 + S-Acetyldihydrolipoamide in the cytosol. Pyruvate dehydrogenase (lipoamide) (EC 1.2.4.1), encoded by WP_035665404.1.
- CoA + S-Acetyldihydrolipoamide ⇌ Acetyl-CoA + Dihydrolipoamide in the cytosol. Pyruvate dehydrogenase (dihydrolipoamide) reversible (EC 2.3.1.12), no gene assigned.
Subsystem: Gluconeogenesis

- H2 + O2 + Phenylacetyl-CoA → 1,2-Dihydroxy-1,2-dihydrophenylacetyl-CoA in the cytosol. Phenylacetyl-CoA oxygenase/reductase, no gene assigned.
Subsystem: Phenylalanine metabolism

- O2 + L-Phenylalanine + Tetrahydrobiopterin → H2O + L-Tyrosine + 6,7-Dihydrobiopterin in the cytosol. L-Phenylalanine,tetrahydrobiopterin:oxygen oxidoreductase (4-hydroxylating) Phenylalanine, tyrosine and tryptophan biosynthesis EC:1.14.16.1, encoded by WP_035665351.1.
Subsystem: Homogentisate Pathway

- ATP + Diphosphate → ADP + Inorganic triphosphate in the cytosol. Polyphosphate kinase, encoded by WP_026715548.1 or WP_026718114.1.
- ATP + Phosphate → ADP + Diphosphate in the cytosol. Polyphosphate kinase, encoded by WP_026715548.1 or WP_026718114.1.
Subsystem: Respiration

- O2 + Pyridoxine → Hydrogen peroxide + Pyridoxal in the cytosol. Pyridoxine oxidase (EC 1.4.3.5), encoded by WP_026716429.1.
Subsystem: Vitamin B6 metabolism

- 2 Hydrogen peroxide + Pyridoxamine → 2 H2O + Ammonium + 0.5 O2 + Pyridoxal in the cytosol. Pyridoxal oxidase (EC 1.4.3.5), encoded by WP_026716429.1.
Subsystem: Pyridoxine Metabolism

- H2O + Raffinose → D-Fructose + Melibiose in the periplasm. Raffinose hydrolase (EC 3.2.1.26), no gene assigned.
Subsystem: Alternate Carbon source

- Hydrogen peroxide + Reduced thioredoxin → 2 H2O + Oxidized thioredoxin in the cytosol. Hydrogen peroxide reductase (thioredoxin) (EC 1.11.1.16), encoded by WP_026716264.1 and WP_026717477.1.
Subsystem: Cofactor and Prosthetic Group Metabolism

- 2-Oxoglutarate + L-Tryptophan ⇌ L-Glutamate + Indolepyruvate in the cytosol. Tryptophan transaminase (EC 2.6.1.27), encoded by WP_026717630.1.
Subsystem: Tryptophan metabolism

- 2 H+ + H2O + Urea → CO2 + 2 Ammonium in the cytosol. Urease (EC 3.5.1.5), no gene assigned.
Subsystem: UREA CYCLE